Organism: Tardiphaga robiniae. Proteins placed by automatic annotation (unreviewed entries).

Member: UDP-N-acetylmuramate dehydrogenase (EC 1.3.1.98). Genes: murB (A4A58_28420, A0A163Z031)
  UDP-N-acetyl-alpha-D-muramate + NADP(+) = UDP-N-acetyl-3-O-(1-carboxyvinyl)-alpha-D-glucosamine + NADPH + H(+) [RHEA:12248]
Member: glutamate racemase (EC 5.1.1.3). Genes: murI (A4A58_12415, A0A163YED0)
  L-glutamate = D-glutamate [RHEA:12813]
Member: UDP-N-acetylmuramoyl-L-alanine--D-glutamate ligase (EC 6.3.2.9). Genes: murD (A4A58_26720, A0A163ZP69)
  UDP-N-acetyl-alpha-D-muramoyl-L-alanine + D-glutamate + ATP = UDP-N-acetyl-alpha-D-muramoyl-L-alanyl-D-glutamate + ADP + phosphate + H(+) [RHEA:16429]
Member: UDP-N-acetylglucosamine 1-carboxyvinyltransferase (EC 2.5.1.7). Genes: murA (A4A58_09315, A0A163YJX6)
  phosphoenolpyruvate + UDP-N-acetyl-alpha-D-glucosamine = UDP-N-acetyl-3-O-(1-carboxyvinyl)-alpha-D-glucosamine + phosphate [RHEA:18681]
Member: UDP-N-acetylmuramate--L-alanine ligase (EC 6.3.2.8). Genes: murC (A4A58_28425, A0A163Z044)
  UDP-N-acetyl-alpha-D-muramate + L-alanine + ATP = UDP-N-acetyl-alpha-D-muramoyl-L-alanine + ADP + phosphate + H(+) [RHEA:23372]
Member: UDP-N-acetylmuramoyl-L-alanyl-D-glutamate--2,6-diaminopimelate ligase (EC 6.3.2.13). Genes: murE (A4A58_26705, A0A161SRD1)
  UDP-N-acetyl-alpha-D-muramoyl-L-alanyl-D-glutamate + meso-2,6-diaminopimelate + ATP = UDP-N-acetyl-alpha-D-muramoyl-L-alanyl-gamma-D-glutamyl-meso-2,6-diaminopimelate + ADP + phosphate + H(+) [RHEA:23676]
Member: peptidoglycan glycosyltransferase (EC 2.4.99.28). Genes: A4A58_14095 (A0A163XWR7), A4A58_13485 (A0A163XZG2), A4A58_06095 (A0A163Z6R8), mtgA (A4A58_06165, A0A163Z775), A4A58_20095 (A0A164AJ07)
  [GlcNAc-(1->4)-Mur2Ac(oyl-L-Ala-gamma-D-Glu-L-Lys-D-Ala-D-Ala)](n)-di-trans,octa-cis-undecaprenyl diphosphate + beta-D-GlcNAc-(1->4)-Mur2Ac(oyl-L-Ala-gamma-D-Glu-L-Lys-D-Ala-D-Ala)-di-trans,octa-cis-undecaprenyl diphosphate = [GlcNAc-(1->4)-Mur2Ac(oyl-L-Ala-gamma-D-Glu-L-Lys-D-Ala-D-Ala)](n+1)-di-trans,octa-cis-undecaprenyl diphosphate + di-trans,octa-cis-undecaprenyl diphosphate + H(+) [RHEA:23708]
Member: UDP-N-acetylmuramoyl-tripeptide--D-alanyl-D-alanine ligase (EC 6.3.2.10). Genes: murF (A4A58_26710, A0A161QQV1)
  D-alanyl-D-alanine + UDP-N-acetyl-alpha-D-muramoyl-L-alanyl-gamma-D-glutamyl-meso-2,6-diaminopimelate + ATP = UDP-N-acetyl-alpha-D-muramoyl-L-alanyl-gamma-D-glutamyl-meso-2,6-diaminopimeloyl-D-alanyl-D-alanine + ADP + phosphate + H(+) [RHEA:28374]
Member: phospho-N-acetylmuramoyl-pentapeptide-transferase (EC 2.7.8.13). Genes: mraY (A4A58_26715, A0A163ZP61)
  UDP-N-acetyl-alpha-D-muramoyl-L-alanyl-gamma-D-glutamyl-meso-2,6-diaminopimeloyl-D-alanyl-D-alanine + di-trans,octa-cis-undecaprenyl phosphate = di-trans,octa-cis-undecaprenyl diphospho-N-acetyl-alpha-D-muramoyl-L-alanyl-D-glutamyl-meso-2,6-diaminopimeloyl-D-alanyl-D-alanine + UMP [RHEA:28386]
Member: undecaprenyldiphospho-muramoylpentapeptide beta-N-acetylglucosaminyltransferase (EC 2.4.1.227). Genes: murG (A4A58_26730, A0A163ZP97)
  di-trans,octa-cis-undecaprenyl diphospho-N-acetyl-alpha-D-muramoyl-L-alanyl-D-glutamyl-meso-2,6-diaminopimeloyl-D-alanyl-D-alanine + UDP-N-acetyl-alpha-D-glucosamine = di-trans,octa-cis-undecaprenyl diphospho-[N-acetyl-alpha-D-glucosaminyl-(1->4)]-N-acetyl-alpha-D-muramoyl-L-alanyl-D-glutamyl-meso-2,6-diaminopimeloyl-D-alanyl-D-alanine + UDP + H(+) [RHEA:31227]
Other members. Genes: A4A58_03255 (A0A120MG27), A4A58_16075 (A0A161QMI2), murJ (A4A58_17735, A0A161QXH5), A4A58_04715 (A0A161R8B5), A4A58_02610 (A0A161RPJ8), A4A58_04905 (A0A161RQC0), A4A58_12290 (A0A163Y6X2), A4A58_08400 (A0A163YEZ5), A4A58_09825 (A0A163YMP9), A4A58_10210 (A0A163YPM2), A4A58_28345 (A0A163YZI8), A4A58_08105 (A0A163ZD97), A4A58_26615 (A0A163ZNT7), A4A58_26435 (A0A163ZPF3), A4A58_25245 (A0A163ZVB3), A4A58_23335 (A0A164A8Z3), A4A58_00470 (A0A164ALW8), murJ (A4A58_04170, A0A164B0U6), A4A58_04745 (A0A164B3F2), A4A58_01730 (A0A164B7S6)

Pathway: peptidoglycan biosynthesis (cell wall biogenesis) in Tardiphaga robiniae.
